A KEGG organism pathway
Organism: Peribacillus sp. R9-11 (Prokaryotes > Bacteria > Bacilli > Peribacillus)
The steps and any description are KEGG's general ones. This genome's genes are matched to them by orthology.

[Reactions]
- Links L-Aspartate 4-semialdehyde and L-2,4-Diaminobutanoate. L-Glutamate + L-Aspartate 4-semialdehyde <=> 2-Oxoglutarate + L-2,4-Diaminobutanoate (R06977, EC 2.6.1.76). Catalysed by diaminobutyrate-2-oxoglutarate transaminase: RE409_27470.
- Links L-2,4-Diaminobutanoate and 1,3-Diaminopropane. L-2,4-Diaminobutanoate <=> 1,3-Diaminopropane + CO2 (R07650, EC 4.1.1.86). Catalysed by L-2,4-diaminobutyrate decarboxylase: RE409_27465.
- Cadaverine + FADH2 + Oxygen <=> N-Hydroxycadaverine + FAD + H2O (R13598, EC 1.14.13.-). Catalysed by putrescine/cadaverine/1,3-diaminopropane N-hydroxylase: RE409_27450.

Name of this pathway: Biosynthesis of various siderophores - Peribacillus sp. R9-11
KEGG pathway peri00975
Class: Metabolism > Biosynthesis of other secondary metabolites
